Phosphatidylethanolamine biosynthesis in Pelistega europaea

Class: Phospholipid metabolism. Proteins placed by automatic annotation (unreviewed entries).

Sub-pathway: phosphatidylethanolamine from CDP-diacylglycerol
Step 2 of 2: phosphatidylserine decarboxylase (EC 4.1.1.65). Genes: psd (HKX40_01030, A0A7Y4L833)
  a 1,2-diacyl-sn-glycero-3-phospho-L-serine + H(+) = a 1,2-diacyl-sn-glycero-3-phosphoethanolamine + CO2 [RHEA:20828]
